# Citrate cycle (TCA cycle) - Pseudomonas izuensis
KEGG pathway piz00020
Organism: Pseudomonas izuensis (Prokaryotes > Bacteria > other Gammaproteobacteria > Pseudomonas)
Genes are placed on KEGG's reference pathway by orthology. The organism may not use every step.
Class: Metabolism > Carbohydrate metabolism

The citrate cycle (TCA cycle, Krebs cycle) is an important aerobic pathway for the final steps of the oxidation of carbohydrates and fatty acids. The cycle starts with acetyl-CoA, the activated form of acetate, derived from glycolysis and pyruvate oxidation for carbohydrates and from beta oxidation of fatty acids. The two-carbon acetyl group in acetyl-CoA is transferred to the four-carbon compound of oxaloacetate to form the six-carbon compound of citrate. In a series of reactions two carbons in citrate are oxidized to CO2 and the reaction pathway supplies NADH for use in the oxidative phosphorylation and other metabolic processes. The pathway also supplies important precursor metabolites including 2-oxoglutarate. At the end of the cycle the remaining four-carbon part is transformed back to oxaloacetate. According to the genome sequence data, many organisms seem to lack genes for the full cycle, but contain genes for specific segments.

Citrate cycle (TCA cycle, Krebs cycle) (module M00009, complete in this genome)
1. Acetyl-CoA + Oxaloacetate <=> Citrate. Citrate + CoA <=> Acetyl-CoA + H2O + Oxaloacetate (R00351, EC 2.3.3.1). Catalysed by citrate synthase: gltA (LAB08_R45190).
2. Citrate <=> Isocitrate. Citrate <=> cis-Aconitate + H2O (R01325, EC 4.2.1.3). Catalysed by aconitate hydratase: acnA (LAB08_R16720); aconitate hydratase 2 / 2-methylisocitrate dehydratase: acnB (LAB08_R24760), acnB (LAB08_R29080), acnB (LAB08_R32180). Then: Isocitrate <=> cis-Aconitate + H2O (R01900, EC 4.2.1.3). Catalysed by aconitate hydratase: acnA; aconitate hydratase 2 / 2-methylisocitrate dehydratase: acnB. Alternatively: Citrate <=> Isocitrate (R01324, EC 4.2.1.3). Catalysed by aconitate hydratase: acnA; aconitate hydratase 2 / 2-methylisocitrate dehydratase: acnB.
3. Isocitrate => 2-Oxoglutarate. Isocitrate + NADP+ <=> Oxalosuccinate + NADPH + H+ (R01899, EC 1.1.1.42). Catalysed by isocitrate dehydrogenase: icd (LAB08_R39310), LAB08_R39330. Then: Oxalosuccinate <=> 2-Oxoglutarate + CO2 (R00268, EC 1.1.1.42). Catalysed by isocitrate dehydrogenase: icd, LAB08_R39330. Alternatively: Isocitrate + NADP+ <=> 2-Oxoglutarate + CO2 + NADPH + H+ (R00267, EC 1.1.1.42). Catalysed by isocitrate dehydrogenase: icd, LAB08_R39330.
4. 2-Oxoglutarate + Enzyme N6-(lipoyl)lysine => [Dihydrolipoyllysine-residue succinyltransferase] S-succinyldihydrolipoyllysine. 2-Oxoglutarate + Thiamin diphosphate <=> 3-Carboxy-1-hydroxypropyl-ThPP + CO2 (R00621, EC 1.2.4.2). Catalysed by 2-oxoglutarate dehydrogenase E1 component: LAB08_R36020, LAB08_R45140. Then: 3-Carboxy-1-hydroxypropyl-ThPP + Enzyme N6-(lipoyl)lysine <=> [Dihydrolipoyllysine-residue succinyltransferase] S-succinyldihydrolipoyllysine + Thiamin diphosphate (R03316, EC 1.2.4.2). Catalysed by 2-oxoglutarate dehydrogenase E1 component: LAB08_R36020, LAB08_R45140. Alternatively: 2-Oxoglutarate + Enzyme N6-(lipoyl)lysine <=> [Dihydrolipoyllysine-residue succinyltransferase] S-succinyldihydrolipoyllysine + CO2 (R01700, EC 1.2.4.2). Catalysed by 2-oxoglutarate dehydrogenase E1 component: LAB08_R36020, LAB08_R45140.
5. [Dihydrolipoyllysine-residue succinyltransferase] S-succinyldihydrolipoyllysine <=> Succinyl-CoA + Enzyme N6-(dihydrolipoyl)lysine. Succinyl-CoA + Enzyme N6-(dihydrolipoyl)lysine <=> CoA + [Dihydrolipoyllysine-residue succinyltransferase] S-succinyldihydrolipoyllysine (R02570, EC 2.3.1.61). Catalysed by 2-oxoglutarate dehydrogenase E2 component (dihydrolipoamide succinyltransferase): odhB (LAB08_R45130).
6. Enzyme N6-(dihydrolipoyl)lysine <=> Enzyme N6-(lipoyl)lysine. Enzyme N6-(dihydrolipoyl)lysine + NAD+ <=> Enzyme N6-(lipoyl)lysine + NADH + H+ (R07618, EC 1.8.1.4). Catalysed by dihydrolipoyl dehydrogenase: lpdA (LAB08_R60120), lpdA (LAB08_R32670), lpdA (LAB08_R45120).
7. Succinyl-CoA <=> Succinate. ATP + Succinate + CoA <=> ADP + Orthophosphate + Succinyl-CoA (R00405, EC 6.2.1.5). Catalysed by succinyl-CoA synthetase alpha subunit: sucD (LAB08_R45100); succinyl-CoA synthetase beta subunit: sucC (LAB08_R45110). Alternatively: Succinyl-CoA + Acetate <=> Acetyl-CoA + Succinate (R10343, EC 2.8.3.18). Catalysed by succinyl-CoA:acetate CoA-transferase: LAB08_R01050.
8. Succinate <=> Fumarate. Quinone + Succinate <=> Hydroquinone + Fumarate (R02164, EC 1.3.5.1). Catalysed by succinate dehydrogenase flavoprotein subunit: LAB08_R45160; succinate dehydrogenase iron-sulfur subunit: LAB08_R45150; succinate dehydrogenase cytochrome b subunit: sdhC (LAB08_R45180); succinate dehydrogenase membrane anchor subunit: sdhD (LAB08_R45170).
9. Fumarate <=> (S)-Malate. (S)-Malate <=> Fumarate + H2O (R01082, EC 4.2.1.2). Catalysed by fumarate hydratase, class I: LAB08_R49090; fumarate hydratase, class II: LAB08_R07740, LAB08_R14800.
10. (S)-Malate => Oxaloacetate. (S)-Malate + Quinone <=> Oxaloacetate + Hydroquinone (R00361, EC 1.1.5.4). Catalysed by malate dehydrogenase (quinone): mqo (LAB08_R51230), mqo (LAB08_R36860).

Pyruvate oxidation, pyruvate => acetyl-CoA (module M00307, complete in this genome)
1. Pyruvate + Thiamin diphosphate => 2-(alpha-Hydroxyethyl)thiamine diphosphate. Pyruvate + Thiamin diphosphate <=> 2-(alpha-Hydroxyethyl)thiamine diphosphate + CO2 (R00014, EC 1.2.4.1). Catalysed by pyruvate dehydrogenase E1 component: aceE (LAB08_R04220), mdeB (LAB08_R22940).
2. 2-(alpha-Hydroxyethyl)thiamine diphosphate + Enzyme N6-(lipoyl)lysine <=> [Dihydrolipoyllysine-residue acetyltransferase] S-acetyldihydrolipoyllysine + Thiamin diphosphate (R03270, EC 1.2.4.1). Catalysed by pyruvate dehydrogenase E1 component: aceE, mdeB.
3. [Dihydrolipoyllysine-residue acetyltransferase] S-acetyldihydrolipoyllysine <=> Acetyl-CoA + Enzyme N6-(dihydrolipoyl)lysine. Acetyl-CoA + Enzyme N6-(dihydrolipoyl)lysine <=> CoA + [Dihydrolipoyllysine-residue acetyltransferase] S-acetyldihydrolipoyllysine (R02569, EC 2.3.1.12). Catalysed by pyruvate dehydrogenase E2 component (dihydrolipoyllysine-residue acetyltransferase): aceF (LAB08_R04210).
Alternative to steps 1-3: Pyruvate => Acetyl-CoA. Pyruvate + CoA + NAD+ <=> Acetyl-CoA + CO2 + NADH + H+ (R00209, EC 1.2.1.104). Catalysed by pyruvate dehydrogenase E1 component: aceE, mdeB; dihydrolipoyl dehydrogenase: lpdA; pyruvate dehydrogenase E2 component (dihydrolipoyllysine-residue acetyltransferase): aceF.
4. Enzyme N6-(dihydrolipoyl)lysine <=> Enzyme N6-(lipoyl)lysine. Reaction R07618 (lpdA), as in step 6 of module M00009.

Further reactions
Oxaloacetate => Phosphoenolpyruvate. ATP + Oxaloacetate <=> ADP + Phosphoenolpyruvate + CO2 (R00341, EC 4.1.1.49). Catalysed by phosphoenolpyruvate carboxykinase (ATP): LAB08_R02350.
Pyruvate => Oxaloacetate. ATP + Pyruvate + HCO3- <=> ADP + Orthophosphate + Oxaloacetate (R00344, EC 6.4.1.1). Catalysed by pyruvate carboxylase subunit A: LAB08_R59840; pyruvate carboxylase subunit B: oadA (LAB08_R59830).

Compounds on the reference map, across all species
Pyruvate; Acetyl-CoA; 2-Oxoglutarate; Oxaloacetate; Succinate; Thiamin diphosphate; Phosphoenolpyruvate; Succinyl-CoA; Fumarate; (S)-Malate; Citrate; Isocitrate; cis-Aconitate; 2-(alpha-Hydroxyethyl)thiamine diphosphate; Oxalosuccinate; 3-Carboxy-1-hydroxypropyl-ThPP; Enzyme N6-(lipoyl)lysine; Enzyme N6-(dihydrolipoyl)lysine; [Dihydrolipoyllysine-residue succinyltransferase] S-succinyldihydrolipoyllysine; [Dihydrolipoyllysine-residue acetyltransferase] S-acetyldihydrolipoyllysine

Modules complete in this genome
Citrate cycle, first carbon oxidation, oxaloacetate => 2-oxoglutarate (M00010)
Citrate cycle, second carbon oxidation, 2-oxoglutarate => oxaloacetate (M00011)
Gluconeogenesis, oxaloacetate => fructose-6P (M00003)
Citrate cycle (TCA cycle, Krebs cycle) (M00009)
Pyruvate oxidation, pyruvate => acetyl-CoA (M00307)
Methylcitrate cycle (M00982)

Related pathways
Glycolysis / Gluconeogenesis; Ascorbate and aldarate metabolism; Fatty acid biosynthesis; Fatty acid degradation; Oxidative phosphorylation; Arginine biosynthesis; Alanine, aspartate and glutamate metabolism; Valine, leucine and isoleucine degradation; Tyrosine metabolism; D-Amino acid metabolism; Glyoxylate and dicarboxylate metabolism
